# Tryptophan metabolism - Cariama cristata (Red-legged seriema)
KEGG pathway ccri00380
Organism: Cariama cristata (Red-legged seriema) (Eukaryotes > Animals > Birds > Cariamiformes)
Derived from the reference map by orthology, which does not show that the pathway is active here.
Class: Metabolism > Amino acid metabolism

[Melatonin biosynthesis, animals, tryptophan => serotonin => melatonin (module M00037, complete in this genome)]
(1) L-Tryptophan => 5-Hydroxy-L-tryptophan. Tetrahydrobiopterin + L-Tryptophan + Oxygen <=> 5-Hydroxy-L-tryptophan + Dihydrobiopterin + H2O (R01814, EC 1.14.16.4). Catalysed by tryptophan 5-monooxygenase: TPH1 (104161755), TPH2 (104158110).
(2) 5-Hydroxy-L-tryptophan => Serotonin. 5-Hydroxy-L-tryptophan <=> Serotonin + CO2 (R02701, EC 4.1.1.28). Catalysed by aromatic-L-amino-acid/L-tryptophan decarboxylase: DDC (104163260).
(3) Serotonin => N-Acetylserotonin. Acetyl-CoA + Serotonin <=> CoA + N-Acetylserotonin (R02911, EC 2.3.1.87). Catalysed by arylalkylamine N-acetyltransferase: AANAT (104160913).
(4) N-Acetylserotonin => Melatonin. S-Adenosyl-L-methionine + N-Acetylserotonin <=> S-Adenosyl-L-homocysteine + Melatonin (R03130, EC 2.1.1.4). Catalysed by acetylserotonin O-methyltransferase: ASMT (104154486).

[Tryptophan metabolism, tryptophan => kynurenine => 2-aminomuconate (module M00038, partly present)]
(1) L-Tryptophan => L-Formylkynurenine. L-Tryptophan + Oxygen <=> L-Formylkynurenine (R00678, EC 1.13.11.11, 1.13.11.52). Catalysed by tryptophan 2,3-dioxygenase: TDO2 (104154449); indoleamine 2,3-dioxygenase: 104165066.
(2) L-Formylkynurenine => L-Kynurenine. Reaction R01959. No gene is listed for this step.
(3) L-Kynurenine => 3-Hydroxy-L-kynurenine. L-Kynurenine + Oxygen + NADPH + H+ <=> 3-Hydroxy-L-kynurenine + NADP+ + H2O (R01960, EC 1.14.13.9). Catalysed by kynurenine 3-monooxygenase: KMO (104161286).
(4) 3-Hydroxy-L-kynurenine => 3-Hydroxyanthranilate. 3-Hydroxy-L-kynurenine + H2O <=> 3-Hydroxyanthranilate + L-Alanine (R02668, EC 3.7.1.3). Catalysed by kynureninase: KYNU (104164262).
(5) 3-Hydroxyanthranilate => 2-Amino-3-carboxymuconate semialdehyde. 3-Hydroxyanthranilate + Oxygen <=> 2-Amino-3-carboxymuconate semialdehyde (R02665, EC 1.13.11.6). Catalysed by 3-hydroxyanthranilate 3,4-dioxygenase: HAAO (104157682).
(6) 2-Amino-3-carboxymuconate semialdehyde => 2-Aminomuconate semialdehyde. 2-Amino-3-carboxymuconate semialdehyde <=> 2-Aminomuconate semialdehyde + CO2 (R04323, EC 4.1.1.45). Catalysed by aminocarboxymuconate-semialdehyde decarboxylase: ACMSD (104163057).
(7) 2-Aminomuconate semialdehyde => 2-Aminomuconate. 2-Aminomuconate semialdehyde + NAD+ + H2O <=> 2-Aminomuconate + H+ + NADH (R03889, EC 1.2.1.32). Catalysed by aminomuconate-semialdehyde dehydrogenase: ALDH8A1 (104166470).

[Further reactions]
  L-Tryptophan => Tryptamine. L-Tryptophan <=> Tryptamine + CO2 (R00685, EC 4.1.1.105, 4.1.1.28). Catalysed by aromatic-L-amino-acid/L-tryptophan decarboxylase: DDC.
  3-Hydroxyanthranilate => Cinnavalininate. 2 3-Hydroxyanthranilate + 4 Oxygen <=> Cinnavalininate + 2 Superoxide + 2 Hydrogen peroxide + 2 H+ (R02670, EC 1.11.1.6). Catalysed by catalase: CAT (104155218).
  Indole-3-acetaldehyde => Indole-3-acetate. Indole-3-acetaldehyde + NAD+ + H2O <=> Indole-3-acetate + NADH + H+ (R02678, EC 1.2.1.3). Catalysed by aldehyde dehydrogenase (NAD+): ALDH2 (104159321), ALDH3A2 (104167706); aldehyde dehydrogenase family 9 member A1: ALDH9A1 (104163762); aldehyde dehydrogenase family 7 member A1: ALDH7A1 (104155149).
  L-Tryptophan => Indolepyruvate. L-Tryptophan + H2O + Oxygen <=> Indolepyruvate + Ammonia + Hydrogen peroxide (R00677, EC 1.4.3.2). Catalysed by L-amino-acid oxidase: IL4I1 (104167352).
  L-Formylkynurenine => Formylanthranilate. L-Formylkynurenine + H2O <=> Formylanthranilate + L-Alanine (R03936, EC 3.7.1.3). Catalysed by kynureninase: KYNU.
  L-Kynurenine => Anthranilate. L-Kynurenine + H2O <=> Anthranilate + L-Alanine (R00987, EC 3.7.1.3). Catalysed by kynureninase: KYNU.
  L-Kynurenine => 4-(2-Aminophenyl)-2,4-dioxobutanoate. L-Kynurenine + 2-Oxoglutarate <=> 4-(2-Aminophenyl)-2,4-dioxobutanoate + L-Glutamate (R01956, EC 2.6.1.7). Catalysed by kynurenine---oxoglutarate transaminase / cysteine-S-conjugate beta-lyase / glutamine---phenylpyruvate transaminase: KYAT3 (104165001), KYAT1 (104158118); kynurenine/2-aminoadipate aminotransferase: AADAT (104166750).
  3-Hydroxy-L-kynurenine => 4-(2-Amino-3-hydroxyphenyl)-2,4-dioxobutanoate. 3-Hydroxy-L-kynurenine + 2-Oxoglutarate <=> 4-(2-Amino-3-hydroxyphenyl)-2,4-dioxobutanoate + L-Glutamate (R04171, EC 2.6.1.7). Catalysed by kynurenine---oxoglutarate transaminase / cysteine-S-conjugate beta-lyase / glutamine---phenylpyruvate transaminase: KYAT3, KYAT1; kynurenine/2-aminoadipate aminotransferase: AADAT.
  3-Hydroxykynurenamine => 4,8-Dihydroxyquinoline. 3-Hydroxykynurenamine + Oxygen <=> 4,8-Dihydroxyquinoline + Ammonia + Hydrogen peroxide (R04907, EC 1.4.3.4). Catalysed by monoamine oxidase: 104166178, 104166179.
  2-Oxoadipate => Glutaryl-CoA. 2-Oxoadipate + CoA + NAD+ <=> Glutaryl-CoA + CO2 + NADH + H+ (R01933, EC 1.2.1.-). Catalysed by dihydrolipoyl dehydrogenase: DLD (104155945); 2-oxoglutarate dehydrogenase E2 component (dihydrolipoamide succinyltransferase): DLST (104167381); 2-oxoadipate dehydrogenase E1 component: DHTKD1 (104167150).
  Crotonoyl-CoA => (S)-3-Hydroxybutanoyl-CoA. (S)-3-Hydroxybutanoyl-CoA <=> Crotonoyl-CoA + H2O (R03026, EC 4.2.1.17). Catalysed by enoyl-CoA hydratase / 3-hydroxyacyl-CoA dehydrogenase / 3,2-trans-enoyl-CoA isomerase: EHHADH (104166182); enoyl-CoA hydratase / long-chain 3-hydroxyacyl-CoA dehydrogenase: HADHA (104160439).
  (S)-3-Hydroxybutanoyl-CoA => Acetoacetyl-CoA. (S)-3-Hydroxybutanoyl-CoA + NAD+ <=> Acetoacetyl-CoA + NADH + H+ (R01975, EC 1.1.1.35). Catalysed by 3-hydroxyacyl-CoA dehydrogenase: HADH (104155755); enoyl-CoA hydratase / 3-hydroxyacyl-CoA dehydrogenase / 3,2-trans-enoyl-CoA isomerase: EHHADH.
  Acetoacetyl-CoA => Acetyl-CoA. 2 Acetyl-CoA <=> CoA + Acetoacetyl-CoA (R00238, EC 2.3.1.9). Catalysed by acetyl-CoA C-acetyltransferase: 104155757, ACAT2 (104155181).
  5-Hydroxy-L-tryptophan => 5-Hydroxy-N-formylkynurenine. 5-Hydroxy-L-tryptophan + Oxygen <=> 5-Hydroxy-N-formylkynurenine (R02702, EC 1.13.11.52). Catalysed by indoleamine 2,3-dioxygenase: 104165066.
  5-Hydroxykynurenine => 5-Hydroxykynurenamine. 5-Hydroxykynurenamine + CO2 <=> 5-Hydroxykynurenine (R04909, EC 4.1.1.28). Catalysed by aromatic-L-amino-acid/L-tryptophan decarboxylase: DDC.
  5-Hydroxykynurenamine => 4,6-Dihydroxyquinoline. 5-Hydroxykynurenamine + H2O + Oxygen <=> 4,6-Dihydroxyquinoline + Ammonia + Hydrogen peroxide + H2O (R04908, EC 1.4.3.4). Catalysed by monoamine oxidase: 104166178, 104166179.
  Serotonin => 5-Hydroxyindoleacetaldehyde. Serotonin + H2O + Oxygen <=> 5-Hydroxyindoleacetaldehyde + Ammonia + Hydrogen peroxide (R02908, EC 1.4.3.4). Catalysed by monoamine oxidase: 104166178, 104166179.
  5-Hydroxyindoleacetaldehyde => 5-Hydroxyindoleacetate. 5-Hydroxyindoleacetaldehyde + NAD+ + H2O <=> 5-Hydroxyindoleacetate + H+ + NADH (R04903, EC 1.2.1.3). Catalysed by aldehyde dehydrogenase (NAD+): ALDH2, ALDH3A2; aldehyde dehydrogenase family 9 member A1: ALDH9A1; aldehyde dehydrogenase family 7 member A1: ALDH7A1.
  5-Hydroxyindoleacetate => 5-Methoxyindoleacetate. S-Adenosyl-L-methionine + 5-Hydroxyindoleacetate <=> S-Adenosyl-L-homocysteine + 5-Methoxyindoleacetate (R04905, EC 2.1.1.4). Catalysed by acetylserotonin O-methyltransferase: ASMT.
  5-Hydroxyindoleacetaldehyde => 5-Hydroxyindoleacetate. 5-Hydroxyindoleacetaldehyde + Oxygen + H2O <=> 5-Hydroxyindoleacetate + Hydrogen peroxide (R04904, EC 1.2.3.1). Catalysed by aldehyde oxidase: AOX1 (104168783).
  Serotonin => Formyl-5-hydroxykynurenamine. Serotonin + Oxygen <=> Formyl-5-hydroxykynurenamine (R02909, EC 1.13.11.52). Catalysed by indoleamine 2,3-dioxygenase: 104165066.
  Melatonin => Formyl-N-acetyl-5-methoxykynurenamine. Melatonin + Oxygen <=> Formyl-N-acetyl-5-methoxykynurenamine (R03628, EC 1.13.11.52). Catalysed by indoleamine 2,3-dioxygenase: 104165066.
  Tryptamine => Indole-3-acetaldehyde. Tryptamine + H2O + Oxygen <=> Indole-3-acetaldehyde + Ammonia + Hydrogen peroxide (R02173, EC 1.4.3.4). Catalysed by monoamine oxidase: 104166178, 104166179.

[Modules complete in this genome]
  Melatonin biosynthesis, animals, tryptophan => serotonin => melatonin (M00037)
